Pathway: Protein processing in endoplasmic reticulum - Butyricimonas virosa
KEGG pathway bvir04141
Organism: Butyricimonas virosa (Prokaryotes > Bacteria > Bacteroidota > Butyricimonas)
Genes are placed on KEGG's reference pathway by orthology. The organism may not use every step.
Class: Genetic Information Processing > Folding, sorting and degradation

Genes
htpG (I6J59_14255): molecular chaperone HtpG [K04079]
I6J59_04085: Hsp20/alpha crystallin family protein [K13993]
